EMBL GEMs Sulfuricurvum kujiense DSM 16994: Murein Recycling
Organism: Sulfuricurvum kujiense DSM 16994
20 reactions and 10 genes.
The model file names no subsystems; reactions are grouped by the subsystem or pathway that their identifiers have in BiGG, VMH, KEGG or MetaCyc, so a group may be only a fragment of its pathway.

1. Murein D,D-endopeptidase (murein4px4px4p) (periplasm) (MDDEP4pp)
   H2O + Three disacharide linked murein units (tetrapeptide crosslinked tetrapeptide (A2pm->D-ala) & tetrapeptide corsslinked tetrapeptide (A2pm->D-ala)) (middle of chain) → Three disacharide linked murein units (tetrapeptide crosslinked tetrapeptide (A2pm->D-ala), one uncrosslinked tetrapaptide) (middle of chain)  (periplasm)

2. Murein lytic transglycosylase (murein4px4p4p) (periplasm) (MLTGY4pp)
   Three disacharide linked murein units (tetrapeptide crosslinked tetrapeptide (A2pm->D-ala), one uncrosslinked tetrapaptide) (middle of chain) → N-Acetyl-D-glucosamine(anhydrous)N-Acetylmuramyl-tetrapeptide + Two disacharide linked murein units, tetrapeptide corsslinked tetrapeptide (A2pm->D-ala) (middle of chain)  (periplasm)
   Genes: WP_013460267.1 or WP_013460292.1

3. GlcNAc-anhMurNAc tetrapeptide transport in via proton symport (periplasm) (AGM4Pt2pp)
   N-Acetyl-D-glucosamine(anhydrous)N-Acetylmuramyl-tetrapeptide [periplasm] + H+ [periplasm] → N-Acetyl-D-glucosamine(anhydrous)N-Acetylmuramyl-tetrapeptide [cytosol] + H+ [cytosol]

4. N-Acetyl-D-glucosamine(anhydrous)N-Acetylmuramyl-tetrapeptide L,D-carboxypeptidase (AGM4PCP)
   N-Acetyl-D-glucosamine(anhydrous)N-Acetylmuramyl-tetrapeptide + H2O → D-Alanine + N-Acetyl-D-glucosamine(anhydrous)N-Acetylmuramyl-tripeptide  (cytosol)

5. N-Acetyl-D-glucosamine(anhydrous)N-Acetylmuramyl-tripeptide amidase (AGM3PA)
   N-Acetyl-D-glucosamine(anhydrous)N-Acetylmuramyl-tripeptide + H2O → L-alanine-D-glutamate-meso-2,6-diaminoheptanedioate + N-Acetyl-D-glucosamine(anhydrous)N-Acetylmuramic acid  (cytosol)

6. UDP-N-acetylmuramate:L-alanyl-gamma-D-glutamyl-meso-diaminopimelate ligase (UM3PL)
   L-alanine-D-glutamate-meso-2,6-diaminoheptanedioate + ATP + UDP-N-acetylmuramate → ADP + H+ + Phosphate + UDP-N-acetylmuramoyl-L-alanyl-D-gamma-glutamyl-meso-2,6-diaminopimelate  (cytosol)

7. N-Acetyl-D-glucosamine(anhydrous)N-Acetylmuramyl beta -1,4-N-acetylglucosaminidase (AGMH)
   N-Acetyl-D-glucosamine(anhydrous)N-Acetylmuramic acid + H2O → N-Acetyl-D-glucosamine + 1,6-anhydrous-N-Acetylmuramate  (cytosol)
   Genes: WP_013460124.1

8. N-acetylglucosamine kinase (ACGAMK), EC 2.7.1.59
   N-Acetyl-D-glucosamine + ATP → N-Acetyl-D-glucosamine 6-phosphate + ADP + H+  (cytosol)

9. 1,6-anhydrous-N-Acetylmuramate kinase (ANHMK)
   1,6-anhydrous-N-Acetylmuramate + ATP + H2O → N-acetylmuramate 6-phosphate + ADP + H+  (cytosol)

10. N-Acetyl-D-glucosamine(anhydrous)N-Acetylmuramyl-tripeptide beta -1,4-N-acetylglucosaminidase (AGM3PH)
   N-Acetyl-D-glucosamine(anhydrous)N-Acetylmuramyl-tripeptide + H2O → N-Acetyl-D-glucosamine + 1,6-anhydrous-N-Acetylmuramyl-tripeptide  (cytosol)
   Genes: WP_013460124.1

11. Anhydrous-N-Acetylmuramyl-tripeptide amidase (AM3PA)
   1,6-anhydrous-N-Acetylmuramyl-tripeptide + H2O → L-alanine-D-glutamate-meso-2,6-diaminoheptanedioate + 1,6-anhydrous-N-Acetylmuramate  (cytosol)

12. N-Acetyl-D-glucosamine(anhydrous)N-Acetylmuramyl-tetrapeptide beta -1,4-N-acetylglucosaminidase (AGM4PH)
   N-Acetyl-D-glucosamine(anhydrous)N-Acetylmuramyl-tetrapeptide + H2O → N-Acetyl-D-glucosamine + 1,6-anhydrous-N-Acetylmuramyl-tetrapeptide  (cytosol)
   Genes: WP_013460124.1

13. Anhydrous-N-Acetylmuramyl-tetrapeptide L,D-carboxypeptidase (AM4PCP)
   1,6-anhydrous-N-Acetylmuramyl-tetrapeptide + H2O → D-Alanine + 1,6-anhydrous-N-Acetylmuramyl-tripeptide  (cytosol)

14. Murein D,D-endopeptidase (murein4px4p) (periplasm) (MDDEP1pp)
   H2O + Two disacharide linked murein units, tetrapeptide corsslinked tetrapeptide (A2pm->D-ala) (middle of chain) → Two linked disacharide tetrapeptide murein units (uncrosslinked, middle of chain)  (periplasm)

15. Murein lytic transglycosylase (murein4p4p) (periplasm) (MLTGY1pp)
   Two linked disacharide tetrapeptide murein units (uncrosslinked, middle of chain) → 2 N-Acetyl-D-glucosamine(anhydrous)N-Acetylmuramyl-tetrapeptide  (periplasm)
   Genes: WP_013460267.1 or WP_013460292.1

16. Murein L,D-endopeptidase (murein3px3p) (periplasm) (MLDEP1pp)
   H2O + Two disacharide linked murein units, tripeptide crosslinked tripeptide (A2pm->A2pm) (middle of chain) → Two linked disacharide tripeptide murein units (uncrosslinked, middle of chain)  (periplasm)
   Genes: WP_013459180.1 or WP_013459332.1 or WP_013461082.1 or WP_041666938.1 or WP_083801854.1 or WP_083801910.1 or WP_083801932.1

17. Murein lytic transglycosylase (murein3p3p) (periplasm) (MLTGY3pp)
   Two linked disacharide tripeptide murein units (uncrosslinked, middle of chain) → 2 N-Acetyl-D-glucosamine(anhydrous)N-Acetylmuramyl-tripeptide  (periplasm)
   Genes: WP_013460267.1 or WP_013460292.1

18. GlcNAc-anhMurNAc tripeptide transport in via proton symport (periplasm) (AGM3Pt2pp)
   N-Acetyl-D-glucosamine(anhydrous)N-Acetylmuramyl-tripeptide [periplasm] + H+ [periplasm] → N-Acetyl-D-glucosamine(anhydrous)N-Acetylmuramyl-tripeptide [cytosol] + H+ [cytosol]

19. Murein L,D-endopeptidase (murein5px3p) (periplasm) (MLDEP2pp)
   H2O + Two disacharide linked murein units, pentapeptide corsslinked tripeptide (A2pm->A2pm) (middle of chain) → Two linked disacharide pentapeptide and tripeptide murein units (uncrosslinked, middle of chain)  (periplasm)
   Genes: WP_013459180.1 or WP_013459332.1 or WP_013461082.1 or WP_041666938.1 or WP_083801854.1 or WP_083801910.1 or WP_083801932.1

20. Murein lytic transglycosylase (murein4p3p) (periplasm) (MLTGY2pp)
   Two linked disacharide tetrapeptide and tripeptide murein units (uncrosslinked, middle of chain) → N-Acetyl-D-glucosamine(anhydrous)N-Acetylmuramyl-tripeptide + N-Acetyl-D-glucosamine(anhydrous)N-Acetylmuramyl-tetrapeptide  (periplasm)
   Genes: WP_013460267.1 or WP_013460292.1